Clusters of the STRING functional association network
Organism: Triticum urartu

DNA binding domain: TRIUR3_29978, TRIUR3_03769, TRIUR3_11163, T1LAC5_TRIUA, T1M9Q3_TRIUA, T1MEI9_TRIUA
Domain in transcription factors and synapse-associated proteins, and Potential DNA-binding domain: TRIUR3_12640, TRIUR3_11666, TRIUR3_01123, TRIUR3_25194, T1NBW4_TRIUA
Zn-cluster domain, and WRKY transcription factor, plant: TRIUR3_07596, TRIUR3_23069, TRIUR3_20596, TRIUR3_31807, T1N6B1_TRIUA
Viral genome replication, and Chloroquine-resistance transporter-like: TRIUR3_07166, TRIUR3_29242, TRIUR3_29725, TRIUR3_09746, TRIUR3_35322, TRIUR3_11162, T1NGT4_TRIUA, T1NRE2_TRIUA
Mixed, incl. Protein EMSY-LIKE, plant, and Pat1-like: TRIUR3_25254, TRIUR3_26209, TRIUR3_16087, TRIUR3_09050, TRIUR3_33256, TRIUR3_20541, TRIUR3_33214, TRIUR3_06605, TRIUR3_19498, TRIUR3_15554, T1M019_TRIUA, T1MN05_TRIUA, T1MPV0_TRIUA, T1N881_TRIUA
Protein EMSY-LIKE, plant, and Sin3, C-terminal: TRIUR3_25254, TRIUR3_26209, TRIUR3_16087, TRIUR3_09050, TRIUR3_33256
Transcription elongation factor Elf1 like, and Heat shock chaperonin-binding motif.: TRIUR3_19498, T1M019_TRIUA, T1MN05_TRIUA, T1MPV0_TRIUA, T1N881_TRIUA
Mixed, incl. B-Box-type zinc finger, and NADH-ubiquinone reductase complex 1 MLRQ subunit: TRIUR3_29962, TRIUR3_31662, TRIUR3_15129, TRIUR3_19930, TRIUR3_10377, TRIUR3_05786, T1M0B8_TRIUA, T1MBN2_TRIUA, T1MTZ9_TRIUA, T1MVX9_TRIUA, T1N5C0_TRIUA, T1NVA0_TRIUA
NADH-ubiquinone reductase complex 1 MLRQ subunit, and B-Box-type zinc finger: TRIUR3_29962, TRIUR3_19930, TRIUR3_10377, T1MBN2_TRIUA, T1NVA0_TRIUA
Mixed, incl. Actin filament bundle, and Actin filament bundle assembly: TRIUR3_02324, TRIUR3_27019, TRIUR3_16871, TRIUR3_32524, TRIUR3_06797, TRIUR3_17483, TRIUR3_25742, TRIUR3_30270, TRIUR3_15468, TRIUR3_14019, TRIUR3_12751, TRIUR3_19557, TRIUR3_05749, TRIUR3_34022, TRIUR3_13644, TRIUR3_34987, TRIUR3_19654, TRIUR3_15016, TRIUR3_28156, TRIUR3_33612, TRIUR3_05797, TRIUR3_25630, T1LT35_TRIUA, T1LVZ2_TRIUA, T1M5N0_TRIUA, T1MFQ8_TRIUA, T1MM86_TRIUA, T1MT82_TRIUA, T1N5P3_TRIUA, T1N9I0_TRIUA, T1NK92_TRIUA, T1NVU1_TRIUA
Mixed, incl. Actin filament bundle, and Actin filament bundle assembly: TRIUR3_16871, TRIUR3_32524, TRIUR3_17483, TRIUR3_25742, TRIUR3_30270, TRIUR3_15468, TRIUR3_14019, TRIUR3_12751, TRIUR3_19557, TRIUR3_34022, TRIUR3_34987, TRIUR3_19654, TRIUR3_28156, TRIUR3_33612, TRIUR3_05797, TRIUR3_25630, T1LVZ2_TRIUA, T1M5N0_TRIUA, T1MFQ8_TRIUA, T1MM86_TRIUA, T1MT82_TRIUA, T1N5P3_TRIUA, T1N9I0_TRIUA, T1NK92_TRIUA, T1NVU1_TRIUA
Actin filament bundle assembly, and Actin filament severing: TRIUR3_16871, TRIUR3_32524, TRIUR3_17483, TRIUR3_25742, TRIUR3_15468, TRIUR3_14019, TRIUR3_12751, TRIUR3_19557, TRIUR3_34022, TRIUR3_34987, TRIUR3_19654, TRIUR3_28156, TRIUR3_25630, T1LVZ2_TRIUA, T1M5N0_TRIUA, T1MFQ8_TRIUA, T1MT82_TRIUA, T1N5P3_TRIUA, T1N9I0_TRIUA, T1NVU1_TRIUA
Mixed, incl. Actin filament network formation, and TLC ATP/ADP transporter: TRIUR3_16871, TRIUR3_14019, TRIUR3_19557, TRIUR3_28156, TRIUR3_25630, T1M5N0_TRIUA, T1MFQ8_TRIUA, T1MT82_TRIUA, T1N9I0_TRIUA, T1NVU1_TRIUA
Fimbrin/Plastin, and TLC ATP/ADP transporter: TRIUR3_14019, TRIUR3_28156, TRIUR3_25630, T1MFQ8_TRIUA, T1MT82_TRIUA
Actin filament severing, and LIM domain: TRIUR3_17483, TRIUR3_15468, TRIUR3_34022, TRIUR3_34987, T1LVZ2_TRIUA
Sphingoid catabolic process, and Phototransduction: TRIUR3_02324, TRIUR3_27019, TRIUR3_06797, TRIUR3_13644, T1LT35_TRIUA
Mixed, incl. Thaumatin family, and Notch signaling pathway: TRIUR3_33804, TRIUR3_05853, TRIUR3_14111, TRIUR3_08399, TRIUR3_04671, TRIUR3_16026, TRIUR3_32265, TRIUR3_26730, TRIUR3_02394, TRIUR3_05670, TRIUR3_03506, TRIUR3_13917, TRIUR3_14076, TRIUR3_03510, TRIUR3_32394, TRIUR3_32353, TRIUR3_31457, TRIUR3_14819, TRIUR3_12323, TRIUR3_05516, TRIUR3_05094, TRIUR3_03507, TRIUR3_20725, TRIUR3_28396, TRIUR3_05091, TRIUR3_15393, T1LHD7_TRIUA, T1LJZ6_TRIUA, T1LJZ7_TRIUA, T1MBW2_TRIUA, T1MJI1_TRIUA, T1NMM9_TRIUA
Mixed, incl. Thaumatin family, and Notch signaling pathway: TRIUR3_33804, TRIUR3_14111, TRIUR3_08399, TRIUR3_04671, TRIUR3_32265, TRIUR3_02394, TRIUR3_05670, TRIUR3_03506, TRIUR3_13917, TRIUR3_03510, TRIUR3_32394, TRIUR3_32353, TRIUR3_31457, TRIUR3_14819, TRIUR3_12323, TRIUR3_05516, TRIUR3_05094, TRIUR3_03507, TRIUR3_20725, TRIUR3_28396, TRIUR3_15393, T1LJZ7_TRIUA, T1MBW2_TRIUA, T1MJI1_TRIUA, T1NMM9_TRIUA
Mixed, incl. Thaumatin family, and Regulation of endosperm development: TRIUR3_33804, TRIUR3_14111, TRIUR3_08399, TRIUR3_04671, TRIUR3_02394, TRIUR3_32353, TRIUR3_14819, TRIUR3_12323, TRIUR3_05516, TRIUR3_05094, TRIUR3_03507, TRIUR3_20725, TRIUR3_28396, T1LJZ7_TRIUA
Thaumatin family, and Thaumatin, conserved site: TRIUR3_08399, TRIUR3_04671, TRIUR3_32353, TRIUR3_12323, TRIUR3_03507, TRIUR3_20725, TRIUR3_28396
Mixed, incl. Granulin, and Galactose oxidase, central domain: TRIUR3_29678, TRIUR3_19315, TRIUR3_17369, TRIUR3_12387, TRIUR3_02541, TRIUR3_21334, TRIUR3_12054, TRIUR3_20024, TRIUR3_06935, TRIUR3_04877, TRIUR3_16838, TRIUR3_04614, TRIUR3_07750, TRIUR3_25084, TRIUR3_21232, TRIUR3_00631, TRIUR3_13939, TRIUR3_35023, TRIUR3_03289, TRIUR3_23324, TRIUR3_28610, TRIUR3_22447, TRIUR3_18397, TRIUR3_11472, TRIUR3_20441, TRIUR3_33096, TRIUR3_24550, TRIUR3_23283, TRIUR3_25938, TRIUR3_20300, TRIUR3_28260, TRIUR3_20329, T1LEI7_TRIUA, T1LUK6_TRIUA, T1MF19_TRIUA, T1N3W6_TRIUA, T1N684_TRIUA, T1NJT5_TRIUA, T1NNM3_TRIUA, T1NWW9_TRIUA
Mixed, incl. Granulin, and Galactose oxidase, central domain: TRIUR3_19315, TRIUR3_17369, TRIUR3_12387, TRIUR3_02541, TRIUR3_21334, TRIUR3_12054, TRIUR3_20024, TRIUR3_06935, TRIUR3_04877, TRIUR3_16838, TRIUR3_04614, TRIUR3_07750, TRIUR3_25084, TRIUR3_21232, TRIUR3_00631, TRIUR3_13939, TRIUR3_35023, TRIUR3_28610, TRIUR3_22447, TRIUR3_18397, TRIUR3_11472, TRIUR3_33096, TRIUR3_24550, TRIUR3_23283, TRIUR3_25938, TRIUR3_20300, TRIUR3_28260, TRIUR3_20329, T1LEI7_TRIUA, T1LUK6_TRIUA, T1MF19_TRIUA, T1N684_TRIUA, T1NJT5_TRIUA, T1NNM3_TRIUA, T1NWW9_TRIUA
Mixed, incl. Granulin, and ADP/ATP carrier protein, eukaryotic type: TRIUR3_19315, TRIUR3_17369, TRIUR3_12054, TRIUR3_20024, TRIUR3_06935, TRIUR3_04877, TRIUR3_16838, TRIUR3_04614, TRIUR3_07750, TRIUR3_25084, TRIUR3_21232, TRIUR3_00631, TRIUR3_13939, TRIUR3_35023, TRIUR3_28610, TRIUR3_22447, TRIUR3_18397, TRIUR3_11472, TRIUR3_24550, TRIUR3_23283, TRIUR3_25938, TRIUR3_28260, TRIUR3_20329, T1LEI7_TRIUA, T1LUK6_TRIUA, T1N684_TRIUA, T1NJT5_TRIUA, T1NNM3_TRIUA, T1NWW9_TRIUA
Mixed, incl. Granulin, and ADP/ATP carrier protein, eukaryotic type: TRIUR3_19315, TRIUR3_17369, TRIUR3_12054, TRIUR3_06935, TRIUR3_04877, TRIUR3_16838, TRIUR3_04614, TRIUR3_07750, TRIUR3_21232, TRIUR3_00631, TRIUR3_13939, TRIUR3_35023, TRIUR3_28610, TRIUR3_22447, TRIUR3_18397, TRIUR3_11472, TRIUR3_23283, TRIUR3_25938, TRIUR3_28260, TRIUR3_20329, T1LEI7_TRIUA, T1LUK6_TRIUA, T1N684_TRIUA, T1NNM3_TRIUA
Mixed, incl. Granulin, and YggU-like superfamily: TRIUR3_19315, TRIUR3_17369, TRIUR3_12054, TRIUR3_04877, TRIUR3_16838, TRIUR3_04614, TRIUR3_21232, TRIUR3_35023, TRIUR3_28610, TRIUR3_22447, TRIUR3_18397, TRIUR3_23283, TRIUR3_28260, TRIUR3_20329, T1LEI7_TRIUA, T1LUK6_TRIUA, T1NNM3_TRIUA
Mixed, incl. Granulin, and Succinate transport: TRIUR3_17369, TRIUR3_12054, TRIUR3_04614, TRIUR3_35023, TRIUR3_28610, TRIUR3_22447, TRIUR3_18397, TRIUR3_28260, TRIUR3_20329, T1LEI7_TRIUA, T1LUK6_TRIUA, T1NNM3_TRIUA
Granulin: TRIUR3_35023, TRIUR3_28610, TRIUR3_18397, TRIUR3_20329, T1NNM3_TRIUA
Mixed, incl. Regulation of endosperm development, and Thaumatin family: TRIUR3_33804, TRIUR3_14111, TRIUR3_02394, TRIUR3_14819, T1LJZ7_TRIUA
Peptidase C1A, and Saposin-like type B, region 1: TRIUR3_24646, TRIUR3_11741, TRIUR3_01221, TRIUR3_29578, TRIUR3_03527, TRIUR3_17347, TRIUR3_29270, TRIUR3_22517, TRIUR3_31636, TRIUR3_14036, TRIUR3_21418, TRIUR3_31377, TRIUR3_20697, TRIUR3_13895, TRIUR3_17515, TRIUR3_19302, TRIUR3_22718, T1LN33_TRIUA, T1MVQ6_TRIUA, T1MW84_TRIUA, T1NEW0_TRIUA, T1NVK5_TRIUA
Peptidase C1A, and Saposin-like type B, region 1: TRIUR3_24646, TRIUR3_11741, TRIUR3_01221, TRIUR3_29578, TRIUR3_03527, TRIUR3_17347, TRIUR3_29270, TRIUR3_22517, TRIUR3_31636, TRIUR3_31377, TRIUR3_20697, TRIUR3_13895, TRIUR3_17515, TRIUR3_19302, TRIUR3_22718, T1LN33_TRIUA
Saposin-like type B, region 1, and Peptidase C1A: TRIUR3_01221, TRIUR3_29578, TRIUR3_03527, TRIUR3_17347, TRIUR3_29270, TRIUR3_31377, TRIUR3_20697, TRIUR3_13895, TRIUR3_17515, TRIUR3_22718
Saposin-like type B, region 1, and Cysteine peptidase, histidine active site: TRIUR3_29578, TRIUR3_17347, TRIUR3_29270, TRIUR3_20697, TRIUR3_22718
Cysteine peptidase, asparagine active site, and Eukaryotic aspartyl protease: TRIUR3_11497, TRIUR3_18065, T1M1T1_TRIUA, T1MMN1_TRIUA, T1NGV5_TRIUA
Thaumatin family, and Thaumatin family: TRIUR3_32265, TRIUR3_05670, TRIUR3_03506, TRIUR3_03510, TRIUR3_31457, T1MJI1_TRIUA, T1NMM9_TRIUA
SERine  Proteinase INhibitors, and ERAP1-like C-terminal domain: TRIUR3_14577, TRIUR3_07151, TRIUR3_20008, TRIUR3_06337, TRIUR3_33174, TRIUR3_14891, TRIUR3_07800, TRIUR3_34589, TRIUR3_31381, TRIUR3_18421, TRIUR3_27633, TRIUR3_05052, TRIUR3_20009, TRIUR3_34602, TRIUR3_12017, TRIUR3_12696, TRIUR3_01603, T1LH66_TRIUA, T1M2P2_TRIUA, T1M7Q8_TRIUA, T1MLS2_TRIUA, T1MR82_TRIUA, T1N4L2_TRIUA, T1NE66_TRIUA, T1NGD9_TRIUA, T1NM55_TRIUA, T1NRX0_TRIUA, T1NWV5_TRIUA
SERine  Proteinase INhibitors, and ERAP1-like C-terminal domain: TRIUR3_07151, TRIUR3_20008, TRIUR3_06337, TRIUR3_14891, TRIUR3_07800, TRIUR3_34589, TRIUR3_31381, TRIUR3_18421, TRIUR3_27633, TRIUR3_20009, TRIUR3_34602, TRIUR3_01603, T1LH66_TRIUA, T1M2P2_TRIUA, T1M7Q8_TRIUA, T1MLS2_TRIUA, T1MR82_TRIUA, T1N4L2_TRIUA, T1NE66_TRIUA, T1NM55_TRIUA
Mixed, incl. Aminopeptidase N-type, and Psb28 protein: TRIUR3_07151, TRIUR3_06337, TRIUR3_14891, TRIUR3_34589, TRIUR3_31381, TRIUR3_18421, TRIUR3_20009, TRIUR3_34602, TRIUR3_01603, T1LH66_TRIUA, T1MR82_TRIUA, T1NE66_TRIUA
Psb28 protein, and Serpin, conserved site: TRIUR3_06337, TRIUR3_14891, TRIUR3_34589, TRIUR3_18421, TRIUR3_01603, T1MR82_TRIUA
SERine  Proteinase INhibitors, and Carboxypeptidase: TRIUR3_07800, T1M2P2_TRIUA, T1M7Q8_TRIUA, T1MLS2_TRIUA, T1NM55_TRIUA
Mixed, incl. Serpin (serine protease inhibitor), and Serpin, conserved site: TRIUR3_14577, TRIUR3_05052, TRIUR3_12017, T1NRX0_TRIUA, T1NWV5_TRIUA
